L-lysine biosynthesis via DAP pathway in Peribacillus saganii

Class: Amino-acid biosynthesis. Proteins placed by automatic annotation (unreviewed entries).

Sub-pathway: (S)-tetrahydrodipicolinate from L-aspartate
Step 1 of 4: aspartate kinase (EC 2.7.2.4). Genes: D0469_11095 (A0A372LNC2), D0469_02175 (A0A372LT01), D0469_05075 (A0A372LT14)
  L-aspartate + ATP = 4-phospho-L-aspartate + ADP [RHEA:23776]
Step 2 of 4: aspartate-semialdehyde dehydrogenase (EC 1.2.1.11). Genes: asd (D0469_02170, A0A372LU61)
  L-aspartate 4-semialdehyde + phosphate + NADP(+) = 4-phospho-L-aspartate + NADPH + H(+) [RHEA:24284]
Step 3 of 4: 4-hydroxy-tetrahydrodipicolinate synthase (EC 4.3.3.7). Genes: dapA (D0469_02180, A0A372LU58)
  L-aspartate 4-semialdehyde + pyruvate = (2S,4S)-4-hydroxy-2,3,4,5-tetrahydrodipicolinate + H2O + H(+) [RHEA:34171]
Step 4 of 4: 4-hydroxy-tetrahydrodipicolinate reductase (EC 1.17.1.8). Genes: dapB (D0469_12120, A0A372LMX2)
  (S)-2,3,4,5-tetrahydrodipicolinate + NAD(+) + H2O = (2S,4S)-4-hydroxy-2,3,4,5-tetrahydrodipicolinate + NADH + H(+) [RHEA:35323]
  (S)-2,3,4,5-tetrahydrodipicolinate + NADP(+) + H2O = (2S,4S)-4-hydroxy-2,3,4,5-tetrahydrodipicolinate + NADPH + H(+) [RHEA:35331]

Sub-pathway: LL-2,6-diaminopimelate from (S)-tetrahydrodipicolinate (acetylase route)
Step 1 of 3: tetrahydrodipicolinate N-acetyltransferase (EC 2.3.1.89). Genes: dapD (D0469_03920, A0A372LSB1)
  (S)-2,3,4,5-tetrahydrodipicolinate + acetyl-CoA + H2O = L-2-acetamido-6-oxoheptanedioate + CoA [RHEA:13085]
Step 3 of 3: N-acetyldiaminopimelate deacetylase (EC 3.5.1.47). Genes: D0469_03925 (A0A372LSR8)
  N-acetyl-(2S,6S)-2,6-diaminopimelate + H2O = (2S,6S)-2,6-diaminopimelate + acetate [RHEA:20405]

Sub-pathway: DL-2,6-diaminopimelate from LL-2,6-diaminopimelate
Step 1 of 1: diaminopimelate epimerase (EC 5.1.1.7). Genes: dapF (D0469_17450, A0A372LK64)
  (2S,6S)-2,6-diaminopimelate = meso-2,6-diaminopimelate [RHEA:15393]

Sub-pathway: L-lysine from DL-2,6-diaminopimelate
Step 1 of 1: diaminopimelate decarboxylase (EC 4.1.1.20). Genes: lysA (D0469_13745, A0A372LNN5)
  meso-2,6-diaminopimelate + H(+) = L-lysine + CO2 [RHEA:15101]
